L-arginine degradation via ADI pathway in Thorsellia anophelis DSM 18579

Class: Amino-acid degradation. Proteins placed by automatic annotation (unreviewed entries).

Sub-pathway: carbamoyl phosphate from L-arginine
Step 1 of 2: arginine deiminase (EC 3.5.3.6). Genes: arcA (SAMN02583745_02270, A0A1I0E8I5)
  L-arginine + H2O = L-citrulline + NH4(+) [RHEA:19597]
